Erythritol degradation in Sphingomonas changbaiensis NBRC 104936

Class: Carbohydrate metabolism. Proteins placed by automatic annotation (unreviewed entries).

Member: L-erythrulose-1-phosphate isomerase (EC 5.3.1.33). Genes: tpiA (SCH01S_10_00310, A0A0E9MLC6)
  L-erythrulose 1-phosphate = D-erythrulose 4-phosphate [RHEA:49588]
